# Fatty acid biosynthesis - Aurantivibrio plasticivorans 4NK60-0013
KEGG pathway aplv00061
Organism: Aurantivibrio plasticivorans 4NK60-0013 (Prokaryotes > Bacteria > other Gammaproteobacteria > Cellvibrionales)
Projected from a reference pathway through KEGG orthologs, so not all of it need apply to this organism.
Only part of this genome's gene assignments is listed here.
Class: Metabolism > Lipid metabolism

Reactions
  Acetyl-[acyl-carrier protein] + Malonyl-[acyl-carrier protein] => Acetoacetyl-[acp]. Acetyl-[acyl-carrier protein] + Malonyl-[acyl-carrier protein] <=> Acetoacetyl-[acp] + CO2 + Acyl-carrier protein (R04355, EC 2.3.1.41). Catalysed by 3-oxoacyl-[acyl-carrier-protein] synthase I: fabB (NBRC116180_35770).
  (3R)-3-Hydroxybutanoyl-[acyl-carrier protein] <=> But-2-enoyl-[acyl-carrier protein]. (3R)-3-Hydroxybutanoyl-[acyl-carrier protein] <=> But-2-enoyl-[acyl-carrier protein] + H2O (R04428, EC 4.2.1.59). Catalysed by 3-hydroxyacyl-[acyl-carrier protein] dehydratase / trans-2-decenoyl-[acyl-carrier protein] isomerase: fabA (NBRC116180_35760).
  Butyryl-[acp] + Malonyl-[acyl-carrier protein] => 3-Oxohexanoyl-[acp]. Butyryl-[acp] + Malonyl-[acyl-carrier protein] <=> 3-Oxohexanoyl-[acp] + CO2 + Acyl-carrier protein (R04952, EC 2.3.1.41). Catalysed by 3-oxoacyl-[acyl-carrier-protein] synthase I: fabB.
  (3R)-3-Hydroxyhexanoyl-[acyl-carrier protein] <=> trans-Hex-2-enoyl-[acp]. (3R)-3-Hydroxyhexanoyl-[acyl-carrier protein] <=> trans-Hex-2-enoyl-[acp] + H2O (R04954, EC 4.2.1.59). Catalysed by 3-hydroxyacyl-[acyl-carrier protein] dehydratase / trans-2-decenoyl-[acyl-carrier protein] isomerase: fabA.
  Hexanoyl-[acp] + Malonyl-[acyl-carrier protein] => 3-Oxooctanoyl-[acp]. Hexanoyl-[acp] + Malonyl-[acyl-carrier protein] <=> 3-Oxooctanoyl-[acp] + CO2 + Acyl-carrier protein (R04957, EC 2.3.1.41). Catalysed by 3-oxoacyl-[acyl-carrier-protein] synthase I: fabB.
  (3R)-3-Hydroxyoctanoyl-[acyl-carrier protein] <=> trans-Oct-2-enoyl-[acp]. (3R)-3-Hydroxyoctanoyl-[acyl-carrier protein] <=> trans-Oct-2-enoyl-[acp] + H2O (R04537, EC 4.2.1.59). Catalysed by 3-hydroxyacyl-[acyl-carrier protein] dehydratase / trans-2-decenoyl-[acyl-carrier protein] isomerase: fabA.
  Octanoyl-[acp] + Malonyl-[acyl-carrier protein] => 3-Oxodecanoyl-[acp]. Octanoyl-[acp] + Malonyl-[acyl-carrier protein] <=> 3-Oxodecanoyl-[acp] + CO2 + Acyl-carrier protein (R04960, EC 2.3.1.41). Catalysed by 3-oxoacyl-[acyl-carrier-protein] synthase I: fabB.
  (3R)-3-Hydroxydecanoyl-[acyl-carrier protein] <=> trans-Dec-2-enoyl-[acp]. (3R)-3-Hydroxydecanoyl-[acyl-carrier protein] <=> trans-Dec-2-enoyl-[acp] + H2O (R04535, EC 4.2.1.59). Catalysed by 3-hydroxyacyl-[acyl-carrier protein] dehydratase / trans-2-decenoyl-[acyl-carrier protein] isomerase: fabA.
  Decanoyl-[acp] + Malonyl-[acyl-carrier protein] => 3-Oxododecanoyl-[acp]. Decanoyl-[acp] + Malonyl-[acyl-carrier protein] <=> 3-Oxododecanoyl-[acp] + CO2 + Acyl-carrier protein (R04963, EC 2.3.1.41). Catalysed by 3-oxoacyl-[acyl-carrier-protein] synthase I: fabB.
  (3R)-3-Hydroxydodecanoyl-[acyl-carrier protein] <=> trans-Dodec-2-enoyl-[acp]. (3R)-3-Hydroxydodecanoyl-[acyl-carrier protein] <=> trans-Dodec-2-enoyl-[acp] + H2O (R04965, EC 4.2.1.59). Catalysed by 3-hydroxyacyl-[acyl-carrier protein] dehydratase / trans-2-decenoyl-[acyl-carrier protein] isomerase: fabA.
  Dodecanoyl-[acyl-carrier protein] + Malonyl-[acyl-carrier protein] => 3-Oxotetradecanoyl-[acp]. Dodecanoyl-[acyl-carrier protein] + Malonyl-[acyl-carrier protein] <=> 3-Oxotetradecanoyl-[acp] + CO2 + Acyl-carrier protein (R04726, EC 2.3.1.41). Catalysed by 3-oxoacyl-[acyl-carrier-protein] synthase I: fabB.
  (3R)-3-Hydroxytetradecanoyl-[acyl-carrier protein] <=> trans-Tetradec-2-enoyl-[acp]. (3R)-3-Hydroxytetradecanoyl-[acyl-carrier protein] <=> trans-Tetradec-2-enoyl-[acp] + H2O (R04568, EC 4.2.1.59). Catalysed by 3-hydroxyacyl-[acyl-carrier protein] dehydratase / trans-2-decenoyl-[acyl-carrier protein] isomerase: fabA.
  Tetradecanoyl-[acp] + Malonyl-[acyl-carrier protein] => 3-Oxohexadecanoyl-[acp]. Tetradecanoyl-[acp] + Malonyl-[acyl-carrier protein] <=> 3-Oxohexadecanoyl-[acp] + CO2 + Acyl-carrier protein (R04968, EC 2.3.1.41). Catalysed by 3-oxoacyl-[acyl-carrier-protein] synthase I: fabB.
  (3R)-3-Hydroxypalmitoyl-[acyl-carrier protein] <=> trans-Hexadec-2-enoyl-[acp]. (3R)-3-Hydroxypalmitoyl-[acyl-carrier protein] <=> trans-Hexadec-2-enoyl-[acp] + H2O (R04544, EC 4.2.1.59). Catalysed by 3-hydroxyacyl-[acyl-carrier protein] dehydratase / trans-2-decenoyl-[acyl-carrier protein] isomerase: fabA.
  Acyl-[acyl-carrier protein] + Malonyl-[acyl-carrier protein] => 3-Oxoacyl-[acyl-carrier protein]. Acyl-[acyl-carrier protein] + Malonyl-[acyl-carrier protein] <=> 3-Oxoacyl-[acyl-carrier protein] + CO2 + Acyl-carrier protein (R02768, EC 2.3.1.41). Catalysed by 3-oxoacyl-[acyl-carrier-protein] synthase I: fabB.
  (3R)-3-Hydroxyacyl-[acyl-carrier protein] <=> trans-2,3-Dehydroacyl-[acyl-carrier protein]. (3R)-3-Hydroxyacyl-[acyl-carrier protein] <=> trans-2,3-Dehydroacyl-[acyl-carrier protein] + H2O (R10208, EC 4.2.1.59). Catalysed by 3-hydroxyacyl-[acyl-carrier protein] dehydratase / trans-2-decenoyl-[acyl-carrier protein] isomerase: fabA.
  Hexadecanoyl-[acp] + Malonyl-[acyl-carrier protein] => 3-Oxostearoyl-[acp]. Hexadecanoyl-[acp] + Malonyl-[acyl-carrier protein] <=> 3-Oxostearoyl-[acp] + Acyl-carrier protein + CO2 (R07762, EC 2.3.1.41). Catalysed by 3-oxoacyl-[acyl-carrier-protein] synthase I: fabB.
  trans-Dec-2-enoyl-[acp] <=> cis-Dec-3-enoyl-[acp] (R07639, EC 5.3.3.14). Catalysed by 3-hydroxyacyl-[acyl-carrier protein] dehydratase / trans-2-decenoyl-[acyl-carrier protein] isomerase: fabA.
